LPS lipid A biosynthesis in Actinokineospora cianjurensis

Class: Bacterial outer membrane biogenesis. Proteins placed by automatic annotation (unreviewed entries).

Member: glucosamine-1-phosphate N-acetyltransferase (EC 2.3.1.157); UDP-N-acetylglucosamine diphosphorylase (EC 2.7.7.23). Genes: glmU (CLV68_0014, A0A421B512)
  alpha-D-glucosamine 1-phosphate + acetyl-CoA = N-acetyl-alpha-D-glucosamine 1-phosphate + CoA + H(+) [RHEA:13725]
  N-acetyl-alpha-D-glucosamine 1-phosphate + UTP + H(+) = UDP-N-acetyl-alpha-D-glucosamine + diphosphate [RHEA:13509]
